EMBL GEMs Microbacterium resistens NBRC 103078: Transport
Organism: Microbacterium resistens NBRC 103078
88 reactions and 95 genes.
The model file names no subsystems; reactions are grouped by the subsystem or pathway that their identifiers have in BiGG, VMH, KEGG or MetaCyc, so a group may be only a fragment of its pathway.

- H+ [extracellular space] + 2-Phosphoglycolate [extracellular space] ⇌ 2-Phosphoglycolate [cytosol] + H+ [cytosol]. 2 Phosphoglycolate transport inout via proton symport, no gene assigned.
- L Arabinitol [extracellular space] ⇌ L Arabinitol [cytosol]. L arabinitol transport via passive diffusion, no gene assigned.
- N-Acetyl-D-mannosamine [extracellular space] + H+ [extracellular space] → N-Acetyl-D-mannosamine [cytosol] + H+ [cytosol]. N acetyl D mannosamine proton symport, no gene assigned.
- Adenosine [extracellular space] + H+ [extracellular space] → Adenosine [cytosol] + H+ [cytosol]. Adenosine transport in via proton symport, encoded by WP_067247298.1.
- Putrescine [cytosol] + Agmatine [periplasm] ⇌ Agmatine [cytosol] + Putrescine [periplasm]. Agmatine/putrescine antiporter (periplasm), no gene assigned.
- ATP [cytosol] + H2O [cytosol] + L-Arabinose [extracellular space] → ADP [cytosol] + L-Arabinose [cytosol] + H+ [cytosol] + Phosphate [cytosol]. L-arabinose transport via ABC system (EC 3.6.3.17), encoded by K8F61_RS12600 [WP_067249308_1] and WP_067249335.1 and WP_084344707.1.
- L-Asparagine [extracellular space] + H+ [extracellular space] ⇌ L-Asparagine [cytosol] + H+ [cytosol]. L asparagine reversible transport via proton symport, no gene assigned.
- Beta-Alanine [extracellular space] + H+ [extracellular space] → Beta-Alanine [cytosol] + H+ [cytosol]. Beta Alanine transport in via proton symport, encoded by WP_067248234.1.
- R R 2 3 Butanediol [cytosol] ⇌ R R 2 3 Butanediol [extracellular space]. R R  butanediol transport, no gene assigned.
- ATP [cytosol] + H2O [cytosol] + Butanesulfonate [extracellular space] → ADP [cytosol] + H+ [cytosol] + Phosphate [cytosol] + Butanesulfonate [cytosol]. Butanesulfonate transport via ABC system, encoded by K8F61_RS16375 [WP_067249558_1] and WP_067249566.1 and K8F61_RS16370 [WP_084344837_1].
- ATP [cytosol] + Cadmium [cytosol] + H2O [cytosol] → ADP [cytosol] + H+ [cytosol] + Phosphate [cytosol] + Cadmium [extracellular space]. Cadmium transport out via ABC system (EC 3.6.3.46), encoded by WP_067247075.1.
- ATP [cytosol] + H2O [cytosol] + Cellulose (n=6 repeating units) [extracellular space] → ADP [cytosol] + H+ [cytosol] + Phosphate [cytosol] + Cellulose (n=6 repeating units) [cytosol]. Oligo-cellulose (6) transport via ABC system, no gene assigned.
- ATP [cytosol] + H2O [cytosol] + Choline [extracellular space] → ADP [cytosol] + Choline [cytosol] + H+ [cytosol] + Phosphate [cytosol]. Choline transport via ABC system, encoded by WP_067250298.1 and K8F61_RS12915 [WP_067250301_1] and WP_067250306.1 and K8F61_RS12905 [WP_067250309_1].
- ATP [cytosol] + H2O [cytosol] + Choline sulfate [extracellular space] → ADP [cytosol] + H+ [cytosol] + Phosphate [cytosol] + Choline sulfate [cytosol]. Choline sulfate transport in via ABC system, no gene assigned.
- H+ [cytosol] + 2 Chloride [extracellular space] ⇌ 2 Chloride [cytosol] + H+ [extracellular space]. Chloride transport via proton antiport (2:1) (periplasm), no gene assigned.
- ATP [cytosol] + H2O [cytosol] + L-Carnitine [extracellular space] → ADP [cytosol] + L-Carnitine [cytosol] + H+ [cytosol] + Phosphate [cytosol]. L-carnitine transport via ABC system, encoded by WP_067250298.1 and K8F61_RS12915 [WP_067250301_1] and WP_067250306.1 and K8F61_RS12905 [WP_067250309_1].
- Cytosine [extracellular space] + H+ [extracellular space] → Cytosine [cytosol] + H+ [cytosol]. Cytosine transport in via proton symport, encoded by WP_067243232.1 or WP_067243438.1 or WP_067247298.1 or WP_084344409.1.
- H+ [extracellular space] + Diacetyl [cytosol] → H+ [cytosol] + Diacetyl [extracellular space]. Diacetyl transport out via proton antiport, no gene assigned.
- D-Alanine [extracellular space] + H+ [extracellular space] ⇌ D-Alanine [cytosol] + H+ [cytosol]. D-alanine transport via proton symport, encoded by WP_067243802.1 or WP_067247182.1 or WP_067249107.1.
- Dihydroxyacetone [extracellular space] ⇌ Dihydroxyacetone [cytosol]. Dihydroxyacetone transport via facilitated diffusion, no gene assigned.
- H+ [extracellular space] + D-Serine [extracellular space] ⇌ H+ [cytosol] + D-Serine [cytosol]. D-serine transport via proton symport, encoded by WP_067243802.1 or WP_067249107.1.
- ATP [cytosol] + H2O [cytosol] + Ethanesulfonate [extracellular space] → ADP [cytosol] + H+ [cytosol] + Phosphate [cytosol] + Ethanesulfonate [cytosol]. Ethanesulfonate transport via ABC system, encoded by K8F61_RS16375 [WP_067249558_1] and WP_067249566.1 and K8F61_RS16370 [WP_084344837_1].
- ATP [cytosol] + H2O [cytosol] + Fe2+ [extracellular space] → ADP [cytosol] + Fe2+ [cytosol] + H+ [cytosol] + Phosphate [cytosol]. Iron (II) transport via ABC system, encoded by WP_067243379.1 and WP_067243398.1.
- ATP [cytosol] + H2O [cytosol] + Fe3+ [extracellular space] → ADP [cytosol] + Fe3+ [cytosol] + H+ [cytosol] + Phosphate [cytosol]. Iron (III) transport via ABC system (EC 3.6.3.30), encoded by WP_067243379.1 and WP_067243398.1.
- D-Fructose [periplasm] + H+ [periplasm] → D-Fructose [cytosol] + H+ [cytosol]. D-fructose transport in via proton symport (periplasm), encoded by WP_067246209.1.
- D-Galactonate [extracellular space] + H+ [extracellular space] ⇌ D-Galactonate [cytosol] + H+ [cytosol]. D-galactonate transport via proton symport, reversible, encoded by WP_067242915.1.
- D-Galacturonate [extracellular space] + H+ [extracellular space] ⇌ D-Galacturonate [cytosol] + H+ [cytosol]. D-galacturonate transport via proton symport, reversible, encoded by WP_067242915.1.
- ATP [cytosol] + H2O [cytosol] + D-Glucose [extracellular space] → ADP [cytosol] + D-Glucose [cytosol] + H+ [cytosol] + Phosphate [cytosol]. D-glucose transport via ABC system (EC 3.6.3.17), encoded by K8F61_RS00735 [WP_067245564_1] and WP_067248255.1 and WP_084344266.1.
- H+ [extracellular space] + D Gluconate [extracellular space] → H+ [cytosol] + D Gluconate [cytosol]. D gluconate transport via proton symport, encoded by WP_067245533.1.
- D-Gluconate [extracellular space] + H+ [extracellular space] ⇌ D-Gluconate [cytosol] + H+ [cytosol]. D-gluconate transport via proton symport, reversible, encoded by WP_067245533.1.
- D-Glucuronate [extracellular space] + H+ [extracellular space] ⇌ D-Glucuronate [cytosol] + H+ [cytosol]. D-glucuronate transport via proton symport, reversible, encoded by WP_067242915.1.
- ATP [cytosol] + H2O [cytosol] + L-Glutamine [extracellular space] → ADP [cytosol] + L-Glutamine [cytosol] + H+ [cytosol] + Phosphate [cytosol]. L-glutamine transport via ABC system (EC 3.6.3.21), encoded by (K8F61_RS01785 [WP_067243483_1] and WP_067246689.1 and K8F61_RS10100 [WP_067246695_1]) or (K8F61_RS01780 [WP_067243484_1] and WP_067243485.1 and WP_067243486.1).
- ATP [cytosol] + H2O [cytosol] + L-Glutamate [extracellular space] → ADP [cytosol] + L-Glutamate [cytosol] + H+ [cytosol] + Phosphate [cytosol]. L-glutamate transport via ABC system (EC 3.6.3.21), encoded by WP_067244953.1 and K8F61_RS10100 [WP_067246695_1].
- L-Glutamate [extracellular space] + H+ [extracellular space] ⇌ L-Glutamate [cytosol] + H+ [cytosol]. L glutamate transport via proton symport  reversible, encoded by K8F61_RS16415 [WP_067249578_1].
- ATP [cytosol] + H2O [cytosol] + Beta-1,3/1,4-glucan (Barley, n=6, Glc beta1->3,4 Glc) [extracellular space] → ADP [cytosol] + H+ [cytosol] + Phosphate [cytosol] + Beta-1,3/1,4-glucan (Barley, n=6, Glc beta1->3,4 Glc) [cytosol]. Glucan transport via ATP transporter, no gene assigned.
- ATP [cytosol] + H2O [cytosol] + Beta-1,3/1,4-glucan (Barley, n=4, Glc beta1->3,4 Glc) [extracellular space] → ADP [cytosol] + H+ [cytosol] + Phosphate [cytosol] + Beta-1,3/1,4-glucan (Barley, n=4, Glc beta1->3,4 Glc) [cytosol]. Glucan transport via ATP transporter, no gene assigned.
- L-Glutamate [extracellular space] + Sodium [extracellular space] → L-Glutamate [cytosol] + Sodium [cytosol]. Na+/glutamate symport, encoded by K8F61_RS16415 [WP_067249578_1].
- ATP [cytosol] + H2O [cytosol] + Glycine [periplasm] → ADP [cytosol] + Glycine [cytosol] + H+ [cytosol] + Phosphate [cytosol]. Glycine transport via ABC system, encoded by K8F61_RS17845 [WP_067242202_1] and WP_067242205.1 and WP_067242209.1 and K8F61_RS17860 [WP_067242212_1] and WP_067242215.1.
- ATP [cytosol] + H2O [cytosol] + Glycine betaine [extracellular space] → ADP [cytosol] + Glycine betaine [cytosol] + H+ [cytosol] + Phosphate [cytosol]. Glycine betaine transport via ABC system, encoded by (WP_067248512.1 and WP_067248515.1 and WP_067249810.1) or (WP_067250298.1 and K8F61_RS12915 [WP_067250301_1] and WP_067250306.1 and K8F61_RS12905 [WP_067250309_1]).
- Glycine betaine [extracellular space] + H+ [extracellular space] ⇌ Glycine betaine [cytosol] + H+ [cytosol]. Glycine betaine transport via proton symport, reversible, encoded by WP_067249046.1.
- ATP [cytosol] + H2O [cytosol] + Glycerol 3-phosphate [extracellular space] → ADP [cytosol] + Glycerol 3-phosphate [cytosol] + H+ [cytosol] + Phosphate [cytosol]. Sn-Glycerol 3-phosphate transport via ABC system (EC 3.6.3.20), encoded by (WP_067244048.1 and K8F61_RS06550 [WP_067245764_1] and WP_067245818.1) or (WP_067245065.1 and WP_067245209.1 and WP_067245818.1 and WP_067246120.1).
- Glycerol [extracellular space] → Glycerol [cytosol]. Glycerol transport via uniport (facilitated diffusion), encoded by K8F61_RS05940 [WP_067244499_1].
- H+ [periplasm] + Hexadecanoate (n-C16:0) [periplasm] → H+ [cytosol] + Hexadecanoate (n-C16:0) [cytosol]. Hexadecanoate transport via proton symport, encoded by K8F61_RS14055 [WP_067249600_1].
- ATP [cytosol] + H2O [cytosol] + Hexanesulfonate [extracellular space] → ADP [cytosol] + H+ [cytosol] + Phosphate [cytosol] + Hexanesulfonate [cytosol]. Hexanesulfonate transport via ABC system, encoded by K8F61_RS16375 [WP_067249558_1] and WP_067249566.1 and K8F61_RS16370 [WP_084344837_1].
- Hg2+ [extracellular space] ⇌ Hg2+ [cytosol]. Mercury transport, encoded by WP_067242758.1.
- H+ [extracellular space] + L-Histidine [extracellular space] ⇌ H+ [cytosol] + L-Histidine [cytosol]. L histidine reversible transport via proton symport, encoded by WP_067248153.1.
- H+ [extracellular space] + 4-Hydroxyphenylacetate [extracellular space] ⇌ H+ [cytosol] + 4-Hydroxyphenylacetate [cytosol]. Ydroxyphenylacetate transport in via proton symporter, encoded by WP_067242919.1.
- H+ [extracellular space] + Inosine [extracellular space] → H+ [cytosol] + Inosine [cytosol]. Inosine transport in via proton symport, encoded by WP_067247298.1.
- H+ [extracellular space] + Myo-Inositol [extracellular space] ⇌ H+ [cytosol] + Myo-Inositol [cytosol]. Inositol transport in via proton symport, encoded by WP_067242964.1.
- ATP [cytosol] + H2O [cytosol] + Isethionate [extracellular space] → ADP [cytosol] + H+ [cytosol] + Phosphate [cytosol] + Isethionate [cytosol]. Isethionate transport via ABC system, encoded by K8F61_RS16375 [WP_067249558_1] and WP_067249566.1 and K8F61_RS16370 [WP_084344837_1].
- ATP [cytosol] + H2O [cytosol] + Potassium [extracellular space] → ADP [cytosol] + H+ [cytosol] + Potassium [cytosol] + Phosphate [cytosol]. Potassium ABC transporter (EC 3.6.3.12), encoded by WP_067243073.1 and WP_067243075.1 and WP_067247882.1.
- Phosphoenolpyruvate [cytosol] + Lactose [extracellular space] → Pyruvate [cytosol] + Lactose-6-phosphate [cytosol]. Lactose transport via PEP:Pyr PTS, no gene assigned.
- ATP [cytosol] + H2O [cytosol] + Lactose [extracellular space] → ADP [cytosol] + H+ [cytosol] + Lactose [cytosol] + Phosphate [cytosol]. Lactose transport via ABC system (import), encoded by WP_067243626.1 and K8F61_RS12155 [WP_067249031_1] and K8F61_RS12160 [WP_084344792_1].
- L-Lactate [cytosol] + H+ [extracellular space] → H+ [cytosol] + L-Lactate [extracellular space]. L LACt3, encoded by WP_084344688.1.
- ATP [cytosol] + H2O [cytosol] + Laminaribiose [extracellular space] → ADP [cytosol] + H+ [cytosol] + Phosphate [cytosol] + Laminaribiose [cytosol]. Laminoribiose transport via ABC-transporter, no gene assigned.
- L-Lysine [cytosol] + H+ [extracellular space] → H+ [cytosol] + L-Lysine [extracellular space]. L lysine transport out via proton antiport reversible, encoded by WP_067242921.1.
- ATP [cytosol] + H2O [cytosol] + Maltose [extracellular space] → ADP [cytosol] + H+ [cytosol] + Maltose [cytosol] + Phosphate [cytosol]. Maltose transport via ABC system (EC 3.6.3.19), encoded by K8F61_RS00735 [WP_067245564_1] and WP_067248255.1 and WP_084344266.1.
- ATP [cytosol] + H2O [cytosol] + Maltoheptaose [extracellular space] → ADP [cytosol] + H+ [cytosol] + Maltoheptaose [cytosol] + Phosphate [cytosol]. MALTHPabc, encoded by K8F61_RS00735 [WP_067245564_1] and WP_067248255.1 and WP_084344266.1.
- Phosphoenolpyruvate [cytosol] + Maltose [extracellular space] → Maltose 6'-phosphate [cytosol] + Pyruvate [cytosol]. Maltose transport via PEP:Pyr PTS, no gene assigned.
- ATP [cytosol] + H2O [cytosol] + L-Methionine [extracellular space] → ADP [cytosol] + H+ [cytosol] + L-Methionine [cytosol] + Phosphate [cytosol]. L-methionine transport via ABC system, encoded by WP_067243504.1 and K8F61_RS00640 [WP_067245510_1] and K8F61_RS00650 [WP_067245513_1].
- Magnesium [extracellular space] → Magnesium [cytosol]. Magnesium transport in/out via permease (no H+), encoded by K8F61_RS16695 [WP_067247313_1] or K8F61_RS01390 [WP_067250242_1].
- H+ [extracellular space] + Mn2+ [extracellular space] → H+ [cytosol] + Mn2+ [cytosol]. Manganese transport in via proton symport, no gene assigned.
- ATP [cytosol] + H2O [cytosol] + Methanesulfonate [extracellular space] → ADP [cytosol] + H+ [cytosol] + Methanesulfonate [cytosol] + Phosphate [cytosol]. Methanesulfonate transport via ABC system, encoded by K8F61_RS16375 [WP_067249558_1] and WP_067249566.1 and K8F61_RS16370 [WP_084344837_1].
- Sodium [cytosol] + 2 H+ [extracellular space] → 2 H+ [cytosol] + Sodium [extracellular space]. Sodium proton antiporter (H:NA is 2), encoded by WP_067242739.1.
- H+ [periplasm] + Undecaprenyl diphosphate galactose-rhamnose-mannose-abequose-acetyl [cytosol] → H+ [cytosol] + Undecaprenyl diphosphate galactose-rhamnose-mannose-abequose-acetyl [periplasm]. O-antigen unit (O5) translocase, no gene assigned.
- Undecaprenyl diphosphate galactose-rhamnose-mannose-abequose-acetyl [periplasm] → Undecaprenyl diphosphate galactose-rhamnose-mannose-abequose-acetyl [extracellular space]. O-antigen unit (O5) translocase, no gene assigned.
- ATP [cytosol] + H2O [cytosol] + Phosphate [extracellular space] → ADP [cytosol] + H+ [cytosol] + 2 Phosphate [cytosol]. Phosphate transport via ABC system (EC 3.6.3.27), encoded by WP_067249345.1.
- ATP [cytosol] + H2O [cytosol] + L-Proline [extracellular space] → ADP [cytosol] + H+ [cytosol] + Phosphate [cytosol] + L-Proline [cytosol]. L-proline transport via ABC system, encoded by (WP_067248512.1 and WP_067248515.1 and WP_067249810.1) or (WP_067250298.1 and K8F61_RS12915 [WP_067250301_1] and WP_067250306.1 and K8F61_RS12905 [WP_067250309_1]).
- ATP [cytosol] + H2O [cytosol] + D-Ribose [extracellular space] → ADP [cytosol] + H+ [cytosol] + Phosphate [cytosol] + D-Ribose [cytosol]. D-ribose transport via ABC system (EC 3.6.3.17), encoded by K8F61_RS00735 [WP_067245564_1] and WP_067248255.1 and WP_084344266.1.
- ATP [cytosol] + H2O [cytosol] + L-Serine [periplasm] → ADP [cytosol] + H+ [cytosol] + Phosphate [cytosol] + L-Serine [cytosol]. L-serine transport via ABC system (periplasm), encoded by K8F61_RS17845 [WP_067242202_1] and WP_067242205.1 and WP_067242209.1 and K8F61_RS17860 [WP_067242212_1] and WP_067242215.1.
- H+ [extracellular space] + L-Serine [extracellular space] ⇌ H+ [cytosol] + L-Serine [cytosol]. L serine reversible transport via proton symport, encoded by WP_067243802.1.
- H+ [extracellular space] + Shikimate [extracellular space] ⇌ H+ [cytosol] + Shikimate [cytosol]. SKMt2, encoded by K8F61_RS07000 [WP_067249715_1].
- H+ [extracellular space] + Sulfate [extracellular space] → H+ [cytosol] + Sulfate [cytosol]. Sulfate transport in via proton symport, encoded by WP_067247996.1.
- H+ [cytosol] + Succinate [cytosol] → H+ [extracellular space] + Succinate [extracellular space]. Succinate efflux via proton symport, no gene assigned.
- Succinate [cytosol] + L-tartrate [extracellular space] ⇌ L-tartrate [cytosol] + Succinate [extracellular space]. Tartrate/succinate antiporter, encoded by WP_067249741.1.
- ATP [cytosol] + H2O [cytosol] + Sulfoacetate [extracellular space] → ADP [cytosol] + H+ [cytosol] + Phosphate [cytosol] + Sulfoacetate [cytosol]. Sulfoacetate transport via ABC system, encoded by K8F61_RS16375 [WP_067249558_1] and WP_067249566.1 and K8F61_RS16370 [WP_084344837_1].
- ATP [cytosol] + H2O [cytosol] + Taurine [extracellular space] → ADP [cytosol] + H+ [cytosol] + Phosphate [cytosol] + Taurine [cytosol]. Taurine transport via ABC system (EC 3.6.3.36), encoded by (WP_067244315.1 and WP_084344521.1 and K8F61_RS16370 [WP_084344837_1]) or (K8F61_RS16375 [WP_067249558_1] and WP_067249566.1 and K8F61_RS16370 [WP_084344837_1]).
- ATP [cytosol] + H2O [cytosol] + Trehalose [extracellular space] → ADP [cytosol] + H+ [cytosol] + Phosphate [cytosol] + Trehalose [cytosol]. Trehalose  transport via ABC system, encoded by K8F61_RS00735 [WP_067245564_1] and WP_067248255.1 and WP_084344266.1.
- H+ [extracellular space] + Urate [extracellular space] ⇌ H+ [cytosol] + Urate [cytosol]. Urate permease, encoded by WP_067249502.1.
- H+ [extracellular space] + Xanthine [extracellular space] → H+ [cytosol] + Xanthine [cytosol]. Xanthine transport in via proton symport, encoded by WP_067245005.1 or WP_067249502.1.
- ATP [cytosol] + H2O [cytosol] + Xylotriose [extracellular space] → ADP [cytosol] + H+ [cytosol] + Phosphate [cytosol] + Xylotriose [cytosol]. Xylotriose ABC transport, no gene assigned.
- ATP [cytosol] + H2O [cytosol] + D-Xylose [extracellular space] → ADP [cytosol] + H+ [cytosol] + Phosphate [cytosol] + D-Xylose [cytosol]. D-xylose transport via ABC system, encoded by (WP_067242862.1 and WP_067242882.1 and WP_067242962.1) or (WP_067245487.1 and WP_067245488.1 and K8F61_RS00610 [WP_067245490_1]) or (K8F61_RS00735 [WP_067245564_1] and WP_067248255.1 and WP_084344266.1) or (WP_067243181.1 and WP_067246403.1 and WP_067250041.1 and WP_067250044.1 and WP_067250047.1).
- ATP [cytosol] + H2O [cytosol] + Xylan (4 backbone units, 1 glcur side chain) [extracellular space] → ADP [cytosol] + H+ [cytosol] + Phosphate [cytosol] + Xylan (4 backbone units, 1 glcur side chain) [cytosol]. Oligo-xylan ABC transport, encoded by WP_067243181.1 and WP_067246403.1 and WP_067250041.1 and WP_067250044.1 and WP_067250047.1.
- ATP [cytosol] + H2O [cytosol] + Xylobiose [extracellular space] → ADP [cytosol] + H+ [cytosol] + Phosphate [cytosol] + Xylobiose [cytosol]. Xylobiose ABC transport, no gene assigned.
- ATP [cytosol] + H2O [cytosol] + Co2+ [extracellular space] → ADP [cytosol] + Co2+ [cytosol] + H+ [cytosol] + Phosphate [cytosol]. Cobalt transport via ABC system, encoded by (WP_084344489.1 and WP_084344711.1) or (WP_084344711.1 and WP_084344713.1).
- Co2+ [cytosol] ⇌ Co2+ [extracellular space]. Cobalt (Co+2) transport via diffusion (extracellular to cytoplasm), encoded by K8F61_RS16695 [WP_067247313_1].
- ATP [cytosol] + H2O [cytosol] + Cu2+ [extracellular space] → ADP [cytosol] + Cu2+ [cytosol] + H+ [cytosol] + Phosphate [cytosol]. Copper transport via ABC system (EC 3.6.3.4), encoded by WP_067242762.1.
- ATP [cytosol] + Cu2+ [cytosol] + H2O [cytosol] → ADP [cytosol] + H+ [cytosol] + Phosphate [cytosol] + Cu2+ [extracellular space]. Copper export via ATPase (EC 3.6.3.4), encoded by WP_067242762.1 or WP_084344321.1 or WP_084344888.1.

Genes: WP_067247298.1, K8F61_RS12600, WP_067249335.1, WP_084344707.1, WP_067248234.1, K8F61_RS16375, WP_067249566.1, K8F61_RS16370, WP_067247075.1, WP_067250298.1, K8F61_RS12915, WP_067250306.1, K8F61_RS12905, WP_084344489.1, WP_084344711.1, WP_084344713.1, K8F61_RS16695, WP_067243232.1, WP_067243438.1, WP_084344409.1, WP_067242762.1, WP_084344321.1, WP_084344888.1, WP_067243802.1, WP_067247182.1, WP_067249107.1, WP_067243379.1, WP_067243398.1, WP_067246209.1, WP_067242915.1, K8F61_RS00735, WP_067248255.1, WP_084344266.1, WP_067245533.1, K8F61_RS01785, WP_067246689.1, K8F61_RS10100, K8F61_RS01780, WP_067243485.1, WP_067243486.1, WP_067244953.1, K8F61_RS16415, K8F61_RS17845, WP_067242205.1, WP_067242209.1, K8F61_RS17860, WP_067242215.1, WP_067248512.1, WP_067248515.1, WP_067249810.1, WP_067249046.1, WP_067244048.1, K8F61_RS06550, WP_067245818.1, WP_067245065.1, WP_067245209.1, WP_067246120.1, K8F61_RS05940, K8F61_RS14055, WP_067242758.1, WP_067248153.1, WP_067242919.1, WP_067242964.1, WP_067243073.1, WP_067243075.1, WP_067247882.1, WP_067243626.1, K8F61_RS12155, K8F61_RS12160, WP_084344688.1, WP_067242921.1, WP_067243504.1, K8F61_RS00640, K8F61_RS00650, K8F61_RS01390, WP_067242739.1, WP_067249345.1, K8F61_RS07000, WP_067247996.1, WP_067249741.1, WP_067244315.1, WP_084344521.1, WP_067249502.1, WP_067245005.1, WP_067242862.1, WP_067242882.1, WP_067242962.1, WP_067245487.1, WP_067245488.1, K8F61_RS00610, WP_067243181.1, WP_067246403.1, WP_067250041.1, WP_067250044.1, WP_067250047.1